7-cyano-7-deazaguanine biosynthesis in Massilia violaceinigra

Class: Purine metabolism. Proteins placed by automatic annotation (unreviewed entries).

Member: 6-carboxytetrahydropterin synthase (EC 4.1.2.50). Genes: queD (CR152_23150, A0A2D2DQ29)
  7,8-dihydroneopterin 3'-triphosphate + H2O = 6-carboxy-5,6,7,8-tetrahydropterin + triphosphate + acetaldehyde + 2 H(+) [RHEA:27966]
Member: 7-carboxy-7-deazaguanine synthase (EC 4.3.99.3). Genes: queE (CR152_23145, A0A2D2DQ26)
  6-carboxy-5,6,7,8-tetrahydropterin + H(+) = 7-carboxy-7-carbaguanine + NH4(+) [RHEA:27974]
Member: 7-cyano-7-deazaguanine synthase (EC 6.3.4.20). Genes: queC (CR152_05565, A0A2D2DGE4)
  7-carboxy-7-carbaguanine + NH4(+) + 2 ATP = 7-cyano-7-carbaguanine + 2 AMP + 2 diphosphate + 2 H(+) [RHEA:27982]
